A KEGG organism pathway
Organism: Shewanella halifaxensis (Prokaryotes > Bacteria > other Gammaproteobacteria > Shewanella)
Derived from the reference map by orthology, which does not show that the pathway is active here.

Reaction sequence 1:
1. L-Glutamate => N-Acetyl-L-glutamate. Acetyl-CoA + L-Glutamate <=> CoA + N-Acetyl-L-glutamate (R00259, EC 2.3.1.1). Catalysed by amino-acid N-acetyltransferase: Shal_0432.
2. N-Acetyl-L-glutamate => N-Acetyl-L-glutamate 5-phosphate. ATP + N-Acetyl-L-glutamate <=> ADP + N-Acetyl-L-glutamate 5-phosphate (R02649, EC 2.7.2.8). Catalysed by acetylglutamate kinase: Shal_4092.
3. N-Acetyl-L-glutamate 5-phosphate => N-Acetyl-L-glutamate 5-semialdehyde. N-Acetyl-L-glutamate 5-semialdehyde + Orthophosphate + NADP+ <=> N-Acetyl-L-glutamate 5-phosphate + NADPH + H+ (R03443, EC 1.2.1.38). Catalysed by N-acetyl-gamma-glutamyl-phosphate reductase: Shal_4093.
4. N-Acetyl-L-glutamate 5-semialdehyde => N-Acetylornithine. N-Acetylornithine + 2-Oxoglutarate <=> N-Acetyl-L-glutamate 5-semialdehyde + L-Glutamate (R02283, EC 2.6.1.11). Catalysed by acetylornithine/N-succinyldiaminopimelate aminotransferase: Shal_3610.
5. N-Acetylornithine => L-Ornithine. N-Acetylornithine + H2O <=> Acetate + L-Ornithine (R00669, EC 3.5.1.16). Catalysed by acetylornithine deacetylase: Shal_4094.

Reaction sequence 2:
1. Carbamoyl phosphate + L-Ornithine => L-Citrulline. Carbamoyl phosphate + L-Ornithine <=> Orthophosphate + L-Citrulline (R01398, EC 2.1.3.3). Catalysed by ornithine carbamoyltransferase: Shal_4091, Shal_0687.
2. L-Citrulline + L-Aspartate => N-(L-Arginino)succinate. ATP + L-Citrulline + L-Aspartate <=> AMP + Diphosphate + N-(L-Arginino)succinate (R01954, EC 6.3.4.5). Catalysed by argininosuccinate synthase: Shal_4090.
3. N-(L-Arginino)succinate => L-Arginine + Fumarate. N-(L-Arginino)succinate <=> Fumarate + L-Arginine (R01086, EC 4.3.2.1). Catalysed by argininosuccinate lyase: Shal_4089.

Reaction sequence 3 (genes listed for only part of it):
1. Ammonia => L-Glutamine. ATP + L-Glutamate + Ammonia <=> ADP + Orthophosphate + L-Glutamine (R00253, EC 6.3.1.2). Catalysed by glutamine synthetase: Shal_0353, Shal_0995, Shal_3875.
2. L-Glutamine => Carbamoyl phosphate. 2 ATP + L-Glutamine + HCO3- + H2O <=> 2 ADP + Orthophosphate + L-Glutamate + Carbamoyl phosphate (R00575, EC 6.3.5.5). Catalysed by carbamoyl-phosphate synthase large subunit: Shal_3161; carbamoyl-phosphate synthase small subunit: Shal_3162.
3. Carbamoyl phosphate => L-Citrulline. Reaction R01398 (Shal_4091, Shal_0687), as in step 1 of reaction sequence 2.
4. L-Citrulline => N-(L-Arginino)succinate. Reaction R01954 (Shal_4090), as in step 2 of reaction sequence 2.
5. N-(L-Arginino)succinate => L-Arginine. Reaction R01086 (Shal_4089), as in step 3 of reaction sequence 2.
6. L-Arginine => CO2 + Ammonia. Reaction R13308. No gene is listed for this step.

Further reactions:
  N-Acetyl-L-citrulline => L-Citrulline. N-Acetyl-L-citrulline + H2O <=> Acetate + L-Citrulline (R09107, EC 3.5.1.16). Catalysed by acetylornithine deacetylase: Shal_4094.
  L-Glutamate <=> Ammonia. L-Glutamate + NAD+ + H2O <=> 2-Oxoglutarate + Ammonia + NADH + H+ (R00243, EC 1.4.1.2). Catalysed by glutamate dehydrogenase: Shal_2357.
  Ammonia <=> Carbamoyl phosphate. ATP + Ammonia + HCO3- <=> ADP + Carbamoyl phosphate + H2O (R00150, EC 2.7.2.2). Catalysed by carbamate kinase: Shal_0688, Shal_0639.
  L-Glutamate <=> Ammonia. L-Glutamate + NADP+ + H2O <=> 2-Oxoglutarate + Ammonia + NADPH + H+ (R00248, EC 1.4.1.4). Catalysed by glutamate dehydrogenase (NADP+): Shal_0590.
  L-Arginine <=> L-Citrulline. L-Arginine + H2O <=> L-Citrulline + Ammonia (R00552, EC 3.5.3.6). Catalysed by arginine deiminase: Shal_0689.
  L-Glutamine => Ammonia. L-Glutamine + H2O <=> L-Glutamate + Ammonia (R00256, EC 3.5.1.2, 6.3.5.5). Catalysed by glutaminase: Shal_2709, Shal_1157; carbamoyl-phosphate synthase large subunit: Shal_3161; carbamoyl-phosphate synthase small subunit: Shal_3162.
  Urea => Ammonia + HCO3-. Urea + 2 H2O <=> HCO3- + 2 Ammonia (R13420, EC 3.5.1.5). Catalysed by urease subunit alpha: Shal_3467; urease subunit beta: Shal_3466; urease subunit gamma: Shal_3465.
  2-Oxoglutarate => L-Glutamate. L-Alanine + 2-Oxoglutarate <=> Pyruvate + L-Glutamate (R00258, EC 2.6.1.2). Catalysed by alanine-synthesizing transaminase: Shal_2246.
  2-Oxoglutarate => L-Glutamate. L-Aspartate + 2-Oxoglutarate <=> Oxaloacetate + L-Glutamate (R00355, EC 2.6.1.1). Catalysed by aspartate aminotransferase: Shal_2042.

Name of this pathway: Arginine biosynthesis - Shewanella halifaxensis
KEGG pathway shl00220
Class: Metabolism > Amino acid metabolism

Modules complete in this genome:
  Ornithine biosynthesis, glutamate => ornithine (M00028)
  Arginine biosynthesis, ornithine => arginine (M00844)
